Organism: Virgibacillus necropolis. Proteins placed by automatic annotation (unreviewed entries).

Member: methylisocitrate lyase (EC 4.1.3.30). Genes: prpB (CFK40_06310, A0A221MAJ6)
  (2S,3R)-3-hydroxybutane-1,2,3-tricarboxylate = pyruvate + succinate [RHEA:16809]

Pathway: propanoate degradation (organic acid metabolism) in Virgibacillus necropolis.
